Organism: Winmispira thermophila DSM 6578. Proteins placed by automatic annotation (unreviewed entries).

Other members. Genes: Spith_0889 (G0GBT5)

Pathway: L-methionine biosynthesis via salvage pathway (amino-acid biosynthesis) in Winmispira thermophila DSM 6578.
